Beta oxidation of even-chain fatty acids (mitochondrial) in Homo sapiens (part 2 of 2)
Subsystem of ecHumanGEM (ecModels, model), a genome-scale metabolic model of Homo sapiens. It holds 340 reactions and 13 genes.

172. (No11) (HMR_3416No11)
   2.8637e-08 prot_Q9H845 [cytosol] + pmet_HMR_3416 [mitochondria] => 11 acetyl-CoA [mitochondria] + 9 FADH2 [mitochondria] + 10 H+ [mitochondria] + 10 NADH [mitochondria]
   Genes: ACAD9

173. (arm) (arm_HMR_3421)
   (7Z,10Z,13Z,16Z)-docosatetraenoyl-CoA + 10 CoA + 6 FAD + 10 H2O + 10 NAD+ => pmet_HMR_3421  (mitochondria)
   Genes: ACAA1 or HSD17B10 or ACADVL or HADHA or ACADL or ACADM or ECHS1 or HADHB or HADH or ACAA2 or ACAD9

174. (No1) (HMR_3421No1)
   1.8769e-05 prot_P09110 [cytosol] + pmet_HMR_3421 [mitochondria] => 11 acetyl-CoA [mitochondria] + 6 FADH2 [mitochondria] + 10 H+ [mitochondria] + 10 NADH [mitochondria]
   Genes: ACAA1

175. (No2) (HMR_3421No2)
   1.5288e-06 prot_Q99714 [cytosol] + pmet_HMR_3421 [mitochondria] => 11 acetyl-CoA [mitochondria] + 6 FADH2 [mitochondria] + 10 H+ [mitochondria] + 10 NADH [mitochondria]
   Genes: HSD17B10

176. (No3) (HMR_3421No3)
   6.825e-06 prot_P49748 [cytosol] + pmet_HMR_3421 [mitochondria] => 11 acetyl-CoA [mitochondria] + 6 FADH2 [mitochondria] + 10 H+ [mitochondria] + 10 NADH [mitochondria]
   Genes: ACADVL

177. (No4) (HMR_3421No4)
   4.9017e-08 prot_P40939 [cytosol] + pmet_HMR_3421 [mitochondria] => 11 acetyl-CoA [mitochondria] + 6 FADH2 [mitochondria] + 10 H+ [mitochondria] + 10 NADH [mitochondria]
   Genes: HADHA

178. (No5) (HMR_3421No5)
   0.00012346 prot_P28330 [cytosol] + pmet_HMR_3421 [mitochondria] => 11 acetyl-CoA [mitochondria] + 6 FADH2 [mitochondria] + 10 H+ [mitochondria] + 10 NADH [mitochondria]
   Genes: ACADL

179. (No6) (HMR_3421No6)
   1.4468e-05 prot_P11310 [cytosol] + pmet_HMR_3421 [mitochondria] => 11 acetyl-CoA [mitochondria] + 6 FADH2 [mitochondria] + 10 H+ [mitochondria] + 10 NADH [mitochondria]
   Genes: ACADM

180. (No7) (HMR_3421No7)
   4.9017e-08 prot_P30084 [cytosol] + pmet_HMR_3421 [mitochondria] => 11 acetyl-CoA [mitochondria] + 6 FADH2 [mitochondria] + 10 H+ [mitochondria] + 10 NADH [mitochondria]
   Genes: ECHS1

181. (No8) (HMR_3421No8)
   1.8769e-05 prot_P55084 [cytosol] + pmet_HMR_3421 [mitochondria] => 11 acetyl-CoA [mitochondria] + 6 FADH2 [mitochondria] + 10 H+ [mitochondria] + 10 NADH [mitochondria]
   Genes: HADHB

182. (No9) (HMR_3421No9)
   1.5288e-06 prot_Q16836 [cytosol] + pmet_HMR_3421 [mitochondria] => 11 acetyl-CoA [mitochondria] + 6 FADH2 [mitochondria] + 10 H+ [mitochondria] + 10 NADH [mitochondria]
   Genes: HADH

183. (No10) (HMR_3421No10)
   1.8769e-05 prot_P42765 [cytosol] + pmet_HMR_3421 [mitochondria] => 11 acetyl-CoA [mitochondria] + 6 FADH2 [mitochondria] + 10 H+ [mitochondria] + 10 NADH [mitochondria]
   Genes: ACAA2

184. (No11) (HMR_3421No11)
   2.8637e-08 prot_Q9H845 [cytosol] + pmet_HMR_3421 [mitochondria] => 11 acetyl-CoA [mitochondria] + 6 FADH2 [mitochondria] + 10 H+ [mitochondria] + 10 NADH [mitochondria]
   Genes: ACAD9

185. (arm) (arm_HMR_3422)
   (4Z,7Z,10Z,13Z,16Z)-docosapentaenoyl-CoA + 10 CoA + 5 FAD + 10 H2O + 10 NAD+ => pmet_HMR_3422  (mitochondria)
   Genes: ACAA1 or HSD17B10 or ACADVL or HADHA or ACADL or ACADM or ECHS1 or HADHB or HADH or ACAA2 or ACAD9

186. (No1) (HMR_3422No1)
   1.8769e-05 prot_P09110 [cytosol] + pmet_HMR_3422 [mitochondria] => 11 acetyl-CoA [mitochondria] + 5 FADH2 [mitochondria] + 10 H+ [mitochondria] + 10 NADH [mitochondria]
   Genes: ACAA1

187. (No2) (HMR_3422No2)
   1.5288e-06 prot_Q99714 [cytosol] + pmet_HMR_3422 [mitochondria] => 11 acetyl-CoA [mitochondria] + 5 FADH2 [mitochondria] + 10 H+ [mitochondria] + 10 NADH [mitochondria]
   Genes: HSD17B10

188. (No3) (HMR_3422No3)
   6.825e-06 prot_P49748 [cytosol] + pmet_HMR_3422 [mitochondria] => 11 acetyl-CoA [mitochondria] + 5 FADH2 [mitochondria] + 10 H+ [mitochondria] + 10 NADH [mitochondria]
   Genes: ACADVL

189. (No4) (HMR_3422No4)
   4.9017e-08 prot_P40939 [cytosol] + pmet_HMR_3422 [mitochondria] => 11 acetyl-CoA [mitochondria] + 5 FADH2 [mitochondria] + 10 H+ [mitochondria] + 10 NADH [mitochondria]
   Genes: HADHA

190. (No5) (HMR_3422No5)
   0.00012346 prot_P28330 [cytosol] + pmet_HMR_3422 [mitochondria] => 11 acetyl-CoA [mitochondria] + 5 FADH2 [mitochondria] + 10 H+ [mitochondria] + 10 NADH [mitochondria]
   Genes: ACADL

191. (No6) (HMR_3422No6)
   1.4468e-05 prot_P11310 [cytosol] + pmet_HMR_3422 [mitochondria] => 11 acetyl-CoA [mitochondria] + 5 FADH2 [mitochondria] + 10 H+ [mitochondria] + 10 NADH [mitochondria]
   Genes: ACADM

192. (No7) (HMR_3422No7)
   4.9017e-08 prot_P30084 [cytosol] + pmet_HMR_3422 [mitochondria] => 11 acetyl-CoA [mitochondria] + 5 FADH2 [mitochondria] + 10 H+ [mitochondria] + 10 NADH [mitochondria]
   Genes: ECHS1

193. (No8) (HMR_3422No8)
   1.8769e-05 prot_P55084 [cytosol] + pmet_HMR_3422 [mitochondria] => 11 acetyl-CoA [mitochondria] + 5 FADH2 [mitochondria] + 10 H+ [mitochondria] + 10 NADH [mitochondria]
   Genes: HADHB

194. (No9) (HMR_3422No9)
   1.5288e-06 prot_Q16836 [cytosol] + pmet_HMR_3422 [mitochondria] => 11 acetyl-CoA [mitochondria] + 5 FADH2 [mitochondria] + 10 H+ [mitochondria] + 10 NADH [mitochondria]
   Genes: HADH

195. (No10) (HMR_3422No10)
   1.8769e-05 prot_P42765 [cytosol] + pmet_HMR_3422 [mitochondria] => 11 acetyl-CoA [mitochondria] + 5 FADH2 [mitochondria] + 10 H+ [mitochondria] + 10 NADH [mitochondria]
   Genes: ACAA2

196. (No11) (HMR_3422No11)
   2.8637e-08 prot_Q9H845 [cytosol] + pmet_HMR_3422 [mitochondria] => 11 acetyl-CoA [mitochondria] + 5 FADH2 [mitochondria] + 10 H+ [mitochondria] + 10 NADH [mitochondria]
   Genes: ACAD9

197. (arm) (arm_HMR_3423)
   (11Z,14Z)-eicosadienoyl-CoA + 9 CoA + 7 FAD + 9 H2O + 9 NAD+ => pmet_HMR_3423  (mitochondria)
   Genes: ACAA1 or HSD17B10 or ACADVL or HADHA or ACADL or ACADM or ECHS1 or HADHB or HADH or ACAA2 or ACAD9

198. (No1) (HMR_3423No1)
   1.8769e-05 prot_P09110 [cytosol] + pmet_HMR_3423 [mitochondria] => 10 acetyl-CoA [mitochondria] + 7 FADH2 [mitochondria] + 9 H+ [mitochondria] + 9 NADH [mitochondria]
   Genes: ACAA1

199. (No2) (HMR_3423No2)
   1.3759e-06 prot_Q99714 [cytosol] + pmet_HMR_3423 [mitochondria] => 10 acetyl-CoA [mitochondria] + 7 FADH2 [mitochondria] + 9 H+ [mitochondria] + 9 NADH [mitochondria]
   Genes: HSD17B10

200. (No3) (HMR_3423No3)
   6.825e-06 prot_P49748 [cytosol] + pmet_HMR_3423 [mitochondria] => 10 acetyl-CoA [mitochondria] + 7 FADH2 [mitochondria] + 9 H+ [mitochondria] + 9 NADH [mitochondria]
   Genes: ACADVL

201. (No4) (HMR_3423No4)
   4.9017e-08 prot_P40939 [cytosol] + pmet_HMR_3423 [mitochondria] => 10 acetyl-CoA [mitochondria] + 7 FADH2 [mitochondria] + 9 H+ [mitochondria] + 9 NADH [mitochondria]
   Genes: HADHA

202. (No5) (HMR_3423No5)
   0.00012346 prot_P28330 [cytosol] + pmet_HMR_3423 [mitochondria] => 10 acetyl-CoA [mitochondria] + 7 FADH2 [mitochondria] + 9 H+ [mitochondria] + 9 NADH [mitochondria]
   Genes: ACADL

203. (No6) (HMR_3423No6)
   1.4468e-05 prot_P11310 [cytosol] + pmet_HMR_3423 [mitochondria] => 10 acetyl-CoA [mitochondria] + 7 FADH2 [mitochondria] + 9 H+ [mitochondria] + 9 NADH [mitochondria]
   Genes: ACADM

204. (No7) (HMR_3423No7)
   4.9017e-08 prot_P30084 [cytosol] + pmet_HMR_3423 [mitochondria] => 10 acetyl-CoA [mitochondria] + 7 FADH2 [mitochondria] + 9 H+ [mitochondria] + 9 NADH [mitochondria]
   Genes: ECHS1

205. (No8) (HMR_3423No8)
   1.8769e-05 prot_P55084 [cytosol] + pmet_HMR_3423 [mitochondria] => 10 acetyl-CoA [mitochondria] + 7 FADH2 [mitochondria] + 9 H+ [mitochondria] + 9 NADH [mitochondria]
   Genes: HADHB

206. (No9) (HMR_3423No9)
   1.3759e-06 prot_Q16836 [cytosol] + pmet_HMR_3423 [mitochondria] => 10 acetyl-CoA [mitochondria] + 7 FADH2 [mitochondria] + 9 H+ [mitochondria] + 9 NADH [mitochondria]
   Genes: HADH

207. (No10) (HMR_3423No10)
   1.8769e-05 prot_P42765 [cytosol] + pmet_HMR_3423 [mitochondria] => 10 acetyl-CoA [mitochondria] + 7 FADH2 [mitochondria] + 9 H+ [mitochondria] + 9 NADH [mitochondria]
   Genes: ACAA2

208. (No11) (HMR_3423No11)
   2.8637e-08 prot_Q9H845 [cytosol] + pmet_HMR_3423 [mitochondria] => 10 acetyl-CoA [mitochondria] + 7 FADH2 [mitochondria] + 9 H+ [mitochondria] + 9 NADH [mitochondria]
   Genes: ACAD9

209. (arm) (arm_HMR_3424)
   (13Z,16Z)-docosadienoyl-CoA + 10 CoA + 8 FAD + 10 H2O + 10 NAD+ => pmet_HMR_3424  (mitochondria)
   Genes: ACAA1 or HSD17B10 or ACADVL or HADHA or ACADL or ACADM or ECHS1 or HADHB or HADH or ACAA2 or ACAD9

210. (No1) (HMR_3424No1)
   1.8769e-05 prot_P09110 [cytosol] + pmet_HMR_3424 [mitochondria] => 11 acetyl-CoA [mitochondria] + 8 FADH2 [mitochondria] + 10 H+ [mitochondria] + 10 NADH [mitochondria]
   Genes: ACAA1

211. (No2) (HMR_3424No2)
   1.5288e-06 prot_Q99714 [cytosol] + pmet_HMR_3424 [mitochondria] => 11 acetyl-CoA [mitochondria] + 8 FADH2 [mitochondria] + 10 H+ [mitochondria] + 10 NADH [mitochondria]
   Genes: HSD17B10

212. (No3) (HMR_3424No3)
   6.825e-06 prot_P49748 [cytosol] + pmet_HMR_3424 [mitochondria] => 11 acetyl-CoA [mitochondria] + 8 FADH2 [mitochondria] + 10 H+ [mitochondria] + 10 NADH [mitochondria]
   Genes: ACADVL

213. (No4) (HMR_3424No4)
   4.9017e-08 prot_P40939 [cytosol] + pmet_HMR_3424 [mitochondria] => 11 acetyl-CoA [mitochondria] + 8 FADH2 [mitochondria] + 10 H+ [mitochondria] + 10 NADH [mitochondria]
   Genes: HADHA

214. (No5) (HMR_3424No5)
   0.00012346 prot_P28330 [cytosol] + pmet_HMR_3424 [mitochondria] => 11 acetyl-CoA [mitochondria] + 8 FADH2 [mitochondria] + 10 H+ [mitochondria] + 10 NADH [mitochondria]
   Genes: ACADL

215. (No6) (HMR_3424No6)
   1.4468e-05 prot_P11310 [cytosol] + pmet_HMR_3424 [mitochondria] => 11 acetyl-CoA [mitochondria] + 8 FADH2 [mitochondria] + 10 H+ [mitochondria] + 10 NADH [mitochondria]
   Genes: ACADM

216. (No7) (HMR_3424No7)
   4.9017e-08 prot_P30084 [cytosol] + pmet_HMR_3424 [mitochondria] => 11 acetyl-CoA [mitochondria] + 8 FADH2 [mitochondria] + 10 H+ [mitochondria] + 10 NADH [mitochondria]
   Genes: ECHS1

217. (No8) (HMR_3424No8)
   1.8769e-05 prot_P55084 [cytosol] + pmet_HMR_3424 [mitochondria] => 11 acetyl-CoA [mitochondria] + 8 FADH2 [mitochondria] + 10 H+ [mitochondria] + 10 NADH [mitochondria]
   Genes: HADHB

218. (No9) (HMR_3424No9)
   1.5288e-06 prot_Q16836 [cytosol] + pmet_HMR_3424 [mitochondria] => 11 acetyl-CoA [mitochondria] + 8 FADH2 [mitochondria] + 10 H+ [mitochondria] + 10 NADH [mitochondria]
   Genes: HADH

219. (No10) (HMR_3424No10)
   1.8769e-05 prot_P42765 [cytosol] + pmet_HMR_3424 [mitochondria] => 11 acetyl-CoA [mitochondria] + 8 FADH2 [mitochondria] + 10 H+ [mitochondria] + 10 NADH [mitochondria]
   Genes: ACAA2

220. (No11) (HMR_3424No11)
   2.8637e-08 prot_Q9H845 [cytosol] + pmet_HMR_3424 [mitochondria] => 11 acetyl-CoA [mitochondria] + 8 FADH2 [mitochondria] + 10 H+ [mitochondria] + 10 NADH [mitochondria]
   Genes: ACAD9

221. (arm) (arm_HMR_3425)
   10,13,16-docosatrienoyl-CoA + 10 CoA + 7 FAD + 10 H2O + 10 NAD+ => pmet_HMR_3425  (mitochondria)
   Genes: ACAA1 or HSD17B10 or ACADVL or HADHA or ACADL or ACADM or ECHS1 or HADHB or HADH or ACAA2 or ACAD9

222. (No1) (HMR_3425No1)
   1.8769e-05 prot_P09110 [cytosol] + pmet_HMR_3425 [mitochondria] => 11 acetyl-CoA [mitochondria] + 7 FADH2 [mitochondria] + 10 H+ [mitochondria] + 10 NADH [mitochondria]
   Genes: ACAA1

223. (No2) (HMR_3425No2)
   1.5288e-06 prot_Q99714 [cytosol] + pmet_HMR_3425 [mitochondria] => 11 acetyl-CoA [mitochondria] + 7 FADH2 [mitochondria] + 10 H+ [mitochondria] + 10 NADH [mitochondria]
   Genes: HSD17B10

224. (No3) (HMR_3425No3)
   6.825e-06 prot_P49748 [cytosol] + pmet_HMR_3425 [mitochondria] => 11 acetyl-CoA [mitochondria] + 7 FADH2 [mitochondria] + 10 H+ [mitochondria] + 10 NADH [mitochondria]
   Genes: ACADVL

225. (No4) (HMR_3425No4)
   4.9017e-08 prot_P40939 [cytosol] + pmet_HMR_3425 [mitochondria] => 11 acetyl-CoA [mitochondria] + 7 FADH2 [mitochondria] + 10 H+ [mitochondria] + 10 NADH [mitochondria]
   Genes: HADHA

226. (No5) (HMR_3425No5)
   0.00012346 prot_P28330 [cytosol] + pmet_HMR_3425 [mitochondria] => 11 acetyl-CoA [mitochondria] + 7 FADH2 [mitochondria] + 10 H+ [mitochondria] + 10 NADH [mitochondria]
   Genes: ACADL

227. (No6) (HMR_3425No6)
   1.4468e-05 prot_P11310 [cytosol] + pmet_HMR_3425 [mitochondria] => 11 acetyl-CoA [mitochondria] + 7 FADH2 [mitochondria] + 10 H+ [mitochondria] + 10 NADH [mitochondria]
   Genes: ACADM

228. (No7) (HMR_3425No7)
   4.9017e-08 prot_P30084 [cytosol] + pmet_HMR_3425 [mitochondria] => 11 acetyl-CoA [mitochondria] + 7 FADH2 [mitochondria] + 10 H+ [mitochondria] + 10 NADH [mitochondria]
   Genes: ECHS1

229. (No8) (HMR_3425No8)
   1.8769e-05 prot_P55084 [cytosol] + pmet_HMR_3425 [mitochondria] => 11 acetyl-CoA [mitochondria] + 7 FADH2 [mitochondria] + 10 H+ [mitochondria] + 10 NADH [mitochondria]
   Genes: HADHB

230. (No9) (HMR_3425No9)
   1.5288e-06 prot_Q16836 [cytosol] + pmet_HMR_3425 [mitochondria] => 11 acetyl-CoA [mitochondria] + 7 FADH2 [mitochondria] + 10 H+ [mitochondria] + 10 NADH [mitochondria]
   Genes: HADH

231. (No10) (HMR_3425No10)
   1.8769e-05 prot_P42765 [cytosol] + pmet_HMR_3425 [mitochondria] => 11 acetyl-CoA [mitochondria] + 7 FADH2 [mitochondria] + 10 H+ [mitochondria] + 10 NADH [mitochondria]
   Genes: ACAA2

232. (No11) (HMR_3425No11)
   2.8637e-08 prot_Q9H845 [cytosol] + pmet_HMR_3425 [mitochondria] => 11 acetyl-CoA [mitochondria] + 7 FADH2 [mitochondria] + 10 H+ [mitochondria] + 10 NADH [mitochondria]
   Genes: ACAD9

233. (arm) (arm_HMR_3426)
   8 CoA + 5 FAD + 8 H2O + linolenoyl-CoA + 8 NAD+ => pmet_HMR_3426  (mitochondria)
   Genes: ACAA1 or HSD17B10 or ACADVL or HADHA or ACADL or ACADM or ECHS1 or HADHB or HADH or ACAA2 or ACAD9

234. (No1) (HMR_3426No1)
   1.8769e-05 prot_P09110 [cytosol] + pmet_HMR_3426 [mitochondria] => 9 acetyl-CoA [mitochondria] + 5 FADH2 [mitochondria] + 8 H+ [mitochondria] + 8 NADH [mitochondria]
   Genes: ACAA1

235. (No2) (HMR_3426No2)
   1.223e-06 prot_Q99714 [cytosol] + pmet_HMR_3426 [mitochondria] => 9 acetyl-CoA [mitochondria] + 5 FADH2 [mitochondria] + 8 H+ [mitochondria] + 8 NADH [mitochondria]
   Genes: HSD17B10

236. (No3) (HMR_3426No3)
   6.825e-06 prot_P49748 [cytosol] + pmet_HMR_3426 [mitochondria] => 9 acetyl-CoA [mitochondria] + 5 FADH2 [mitochondria] + 8 H+ [mitochondria] + 8 NADH [mitochondria]
   Genes: ACADVL

237. (No4) (HMR_3426No4)
   4.9017e-08 prot_P40939 [cytosol] + pmet_HMR_3426 [mitochondria] => 9 acetyl-CoA [mitochondria] + 5 FADH2 [mitochondria] + 8 H+ [mitochondria] + 8 NADH [mitochondria]
   Genes: HADHA

238. (No5) (HMR_3426No5)
   0.00012346 prot_P28330 [cytosol] + pmet_HMR_3426 [mitochondria] => 9 acetyl-CoA [mitochondria] + 5 FADH2 [mitochondria] + 8 H+ [mitochondria] + 8 NADH [mitochondria]
   Genes: ACADL

239. (No6) (HMR_3426No6)
   1.4468e-05 prot_P11310 [cytosol] + pmet_HMR_3426 [mitochondria] => 9 acetyl-CoA [mitochondria] + 5 FADH2 [mitochondria] + 8 H+ [mitochondria] + 8 NADH [mitochondria]
   Genes: ACADM

240. (No7) (HMR_3426No7)
   4.9017e-08 prot_P30084 [cytosol] + pmet_HMR_3426 [mitochondria] => 9 acetyl-CoA [mitochondria] + 5 FADH2 [mitochondria] + 8 H+ [mitochondria] + 8 NADH [mitochondria]
   Genes: ECHS1

241. (No8) (HMR_3426No8)
   1.8769e-05 prot_P55084 [cytosol] + pmet_HMR_3426 [mitochondria] => 9 acetyl-CoA [mitochondria] + 5 FADH2 [mitochondria] + 8 H+ [mitochondria] + 8 NADH [mitochondria]
   Genes: HADHB

242. (No9) (HMR_3426No9)
   1.223e-06 prot_Q16836 [cytosol] + pmet_HMR_3426 [mitochondria] => 9 acetyl-CoA [mitochondria] + 5 FADH2 [mitochondria] + 8 H+ [mitochondria] + 8 NADH [mitochondria]
   Genes: HADH

243. (No10) (HMR_3426No10)
   1.8769e-05 prot_P42765 [cytosol] + pmet_HMR_3426 [mitochondria] => 9 acetyl-CoA [mitochondria] + 5 FADH2 [mitochondria] + 8 H+ [mitochondria] + 8 NADH [mitochondria]
   Genes: ACAA2

244. (No11) (HMR_3426No11)
   2.8637e-08 prot_Q9H845 [cytosol] + pmet_HMR_3426 [mitochondria] => 9 acetyl-CoA [mitochondria] + 5 FADH2 [mitochondria] + 8 H+ [mitochondria] + 8 NADH [mitochondria]
   Genes: ACAD9

245. (arm) (arm_HMR_9719)
   (6Z,9Z,12Z,15Z)-octadecatetraenoyl-CoA + 8 CoA + 4 FAD + 8 H2O + 8 NAD+ => pmet_HMR_9719  (mitochondria)
   Genes: ACAA1 or HSD17B10 or ACADVL or HADHA or ACADL or ACADM or ECHS1 or HADHB or HADH or ACAA2 or ACAD9

246. (No1) (HMR_9719No1)
   1.8769e-05 prot_P09110 [cytosol] + pmet_HMR_9719 [mitochondria] => 9 acetyl-CoA [mitochondria] + 4 FADH2 [mitochondria] + 8 H+ [mitochondria] + 8 NADH [mitochondria]
   Genes: ACAA1

247. (No2) (HMR_9719No2)
   1.223e-06 prot_Q99714 [cytosol] + pmet_HMR_9719 [mitochondria] => 9 acetyl-CoA [mitochondria] + 4 FADH2 [mitochondria] + 8 H+ [mitochondria] + 8 NADH [mitochondria]
   Genes: HSD17B10

248. (No3) (HMR_9719No3)
   6.825e-06 prot_P49748 [cytosol] + pmet_HMR_9719 [mitochondria] => 9 acetyl-CoA [mitochondria] + 4 FADH2 [mitochondria] + 8 H+ [mitochondria] + 8 NADH [mitochondria]
   Genes: ACADVL

249. (No4) (HMR_9719No4)
   4.9017e-08 prot_P40939 [cytosol] + pmet_HMR_9719 [mitochondria] => 9 acetyl-CoA [mitochondria] + 4 FADH2 [mitochondria] + 8 H+ [mitochondria] + 8 NADH [mitochondria]
   Genes: HADHA

250. (No5) (HMR_9719No5)
   0.00012346 prot_P28330 [cytosol] + pmet_HMR_9719 [mitochondria] => 9 acetyl-CoA [mitochondria] + 4 FADH2 [mitochondria] + 8 H+ [mitochondria] + 8 NADH [mitochondria]
   Genes: ACADL

251. (No6) (HMR_9719No6)
   1.4468e-05 prot_P11310 [cytosol] + pmet_HMR_9719 [mitochondria] => 9 acetyl-CoA [mitochondria] + 4 FADH2 [mitochondria] + 8 H+ [mitochondria] + 8 NADH [mitochondria]
   Genes: ACADM

252. (No7) (HMR_9719No7)
   4.9017e-08 prot_P30084 [cytosol] + pmet_HMR_9719 [mitochondria] => 9 acetyl-CoA [mitochondria] + 4 FADH2 [mitochondria] + 8 H+ [mitochondria] + 8 NADH [mitochondria]
   Genes: ECHS1

253. (No8) (HMR_9719No8)
   1.8769e-05 prot_P55084 [cytosol] + pmet_HMR_9719 [mitochondria] => 9 acetyl-CoA [mitochondria] + 4 FADH2 [mitochondria] + 8 H+ [mitochondria] + 8 NADH [mitochondria]
   Genes: HADHB

254. (No9) (HMR_9719No9)
   1.223e-06 prot_Q16836 [cytosol] + pmet_HMR_9719 [mitochondria] => 9 acetyl-CoA [mitochondria] + 4 FADH2 [mitochondria] + 8 H+ [mitochondria] + 8 NADH [mitochondria]
   Genes: HADH

255. (No10) (HMR_9719No10)
   1.8769e-05 prot_P42765 [cytosol] + pmet_HMR_9719 [mitochondria] => 9 acetyl-CoA [mitochondria] + 4 FADH2 [mitochondria] + 8 H+ [mitochondria] + 8 NADH [mitochondria]
   Genes: ACAA2

256. (No11) (HMR_9719No11)
   2.8637e-08 prot_Q9H845 [cytosol] + pmet_HMR_9719 [mitochondria] => 9 acetyl-CoA [mitochondria] + 4 FADH2 [mitochondria] + 8 H+ [mitochondria] + 8 NADH [mitochondria]
   Genes: ACAD9

257. (arm) (arm_HMR_3427)
   (8Z,11Z,14Z,17Z)-eicosatetraenoyl-CoA + 9 CoA + 5 FAD + 9 H2O + 9 NAD+ => pmet_HMR_3427  (mitochondria)
   Genes: ACAA1 or HSD17B10 or ACADVL or HADHA or ACADL or ACADM or ECHS1 or HADHB or HADH or ACAA2 or ACAD9

258. (No1) (HMR_3427No1)
   1.8769e-05 prot_P09110 [cytosol] + pmet_HMR_3427 [mitochondria] => 10 acetyl-CoA [mitochondria] + 5 FADH2 [mitochondria] + 9 H+ [mitochondria] + 9 NADH [mitochondria]
   Genes: ACAA1

259. (No2) (HMR_3427No2)
   1.3759e-06 prot_Q99714 [cytosol] + pmet_HMR_3427 [mitochondria] => 10 acetyl-CoA [mitochondria] + 5 FADH2 [mitochondria] + 9 H+ [mitochondria] + 9 NADH [mitochondria]
   Genes: HSD17B10

260. (No3) (HMR_3427No3)
   6.825e-06 prot_P49748 [cytosol] + pmet_HMR_3427 [mitochondria] => 10 acetyl-CoA [mitochondria] + 5 FADH2 [mitochondria] + 9 H+ [mitochondria] + 9 NADH [mitochondria]
   Genes: ACADVL

261. (No4) (HMR_3427No4)
   4.9017e-08 prot_P40939 [cytosol] + pmet_HMR_3427 [mitochondria] => 10 acetyl-CoA [mitochondria] + 5 FADH2 [mitochondria] + 9 H+ [mitochondria] + 9 NADH [mitochondria]
   Genes: HADHA

262. (No5) (HMR_3427No5)
   0.00012346 prot_P28330 [cytosol] + pmet_HMR_3427 [mitochondria] => 10 acetyl-CoA [mitochondria] + 5 FADH2 [mitochondria] + 9 H+ [mitochondria] + 9 NADH [mitochondria]
   Genes: ACADL

263. (No6) (HMR_3427No6)
   1.4468e-05 prot_P11310 [cytosol] + pmet_HMR_3427 [mitochondria] => 10 acetyl-CoA [mitochondria] + 5 FADH2 [mitochondria] + 9 H+ [mitochondria] + 9 NADH [mitochondria]
   Genes: ACADM

264. (No7) (HMR_3427No7)
   4.9017e-08 prot_P30084 [cytosol] + pmet_HMR_3427 [mitochondria] => 10 acetyl-CoA [mitochondria] + 5 FADH2 [mitochondria] + 9 H+ [mitochondria] + 9 NADH [mitochondria]
   Genes: ECHS1

265. (No8) (HMR_3427No8)
   1.8769e-05 prot_P55084 [cytosol] + pmet_HMR_3427 [mitochondria] => 10 acetyl-CoA [mitochondria] + 5 FADH2 [mitochondria] + 9 H+ [mitochondria] + 9 NADH [mitochondria]
   Genes: HADHB

266. (No9) (HMR_3427No9)
   1.3759e-06 prot_Q16836 [cytosol] + pmet_HMR_3427 [mitochondria] => 10 acetyl-CoA [mitochondria] + 5 FADH2 [mitochondria] + 9 H+ [mitochondria] + 9 NADH [mitochondria]
   Genes: HADH

267. (No10) (HMR_3427No10)
   1.8769e-05 prot_P42765 [cytosol] + pmet_HMR_3427 [mitochondria] => 10 acetyl-CoA [mitochondria] + 5 FADH2 [mitochondria] + 9 H+ [mitochondria] + 9 NADH [mitochondria]
   Genes: ACAA2

268. (No11) (HMR_3427No11)
   2.8637e-08 prot_Q9H845 [cytosol] + pmet_HMR_3427 [mitochondria] => 10 acetyl-CoA [mitochondria] + 5 FADH2 [mitochondria] + 9 H+ [mitochondria] + 9 NADH [mitochondria]
   Genes: ACAD9

269. (arm) (arm_HMR_3428)
   (5Z,8Z,11Z,14Z,17Z)-eicosapentaenoyl-CoA + 9 CoA + 4 FAD + 9 H2O + 9 NAD+ => pmet_HMR_3428  (mitochondria)
   Genes: ACAA1 or HSD17B10 or ACADVL or HADHA or ACADL or ACADM or ECHS1 or HADHB or HADH or ACAA2 or ACAD9

270. (No1) (HMR_3428No1)
   1.8769e-05 prot_P09110 [cytosol] + pmet_HMR_3428 [mitochondria] => 10 acetyl-CoA [mitochondria] + 4 FADH2 [mitochondria] + 9 H+ [mitochondria] + 9 NADH [mitochondria]
   Genes: ACAA1

271. (No2) (HMR_3428No2)
   1.3759e-06 prot_Q99714 [cytosol] + pmet_HMR_3428 [mitochondria] => 10 acetyl-CoA [mitochondria] + 4 FADH2 [mitochondria] + 9 H+ [mitochondria] + 9 NADH [mitochondria]
   Genes: HSD17B10

272. (No3) (HMR_3428No3)
   6.825e-06 prot_P49748 [cytosol] + pmet_HMR_3428 [mitochondria] => 10 acetyl-CoA [mitochondria] + 4 FADH2 [mitochondria] + 9 H+ [mitochondria] + 9 NADH [mitochondria]
   Genes: ACADVL

273. (No4) (HMR_3428No4)
   4.9017e-08 prot_P40939 [cytosol] + pmet_HMR_3428 [mitochondria] => 10 acetyl-CoA [mitochondria] + 4 FADH2 [mitochondria] + 9 H+ [mitochondria] + 9 NADH [mitochondria]
   Genes: HADHA

274. (No5) (HMR_3428No5)
   0.00012346 prot_P28330 [cytosol] + pmet_HMR_3428 [mitochondria] => 10 acetyl-CoA [mitochondria] + 4 FADH2 [mitochondria] + 9 H+ [mitochondria] + 9 NADH [mitochondria]
   Genes: ACADL

275. (No6) (HMR_3428No6)
   1.4468e-05 prot_P11310 [cytosol] + pmet_HMR_3428 [mitochondria] => 10 acetyl-CoA [mitochondria] + 4 FADH2 [mitochondria] + 9 H+ [mitochondria] + 9 NADH [mitochondria]
   Genes: ACADM

276. (No7) (HMR_3428No7)
   4.9017e-08 prot_P30084 [cytosol] + pmet_HMR_3428 [mitochondria] => 10 acetyl-CoA [mitochondria] + 4 FADH2 [mitochondria] + 9 H+ [mitochondria] + 9 NADH [mitochondria]
   Genes: ECHS1

277. (No8) (HMR_3428No8)
   1.8769e-05 prot_P55084 [cytosol] + pmet_HMR_3428 [mitochondria] => 10 acetyl-CoA [mitochondria] + 4 FADH2 [mitochondria] + 9 H+ [mitochondria] + 9 NADH [mitochondria]
   Genes: HADHB

278. (No9) (HMR_3428No9)
   1.3759e-06 prot_Q16836 [cytosol] + pmet_HMR_3428 [mitochondria] => 10 acetyl-CoA [mitochondria] + 4 FADH2 [mitochondria] + 9 H+ [mitochondria] + 9 NADH [mitochondria]
   Genes: HADH

279. (No10) (HMR_3428No10)
   1.8769e-05 prot_P42765 [cytosol] + pmet_HMR_3428 [mitochondria] => 10 acetyl-CoA [mitochondria] + 4 FADH2 [mitochondria] + 9 H+ [mitochondria] + 9 NADH [mitochondria]
   Genes: ACAA2

280. (No11) (HMR_3428No11)
   2.8637e-08 prot_Q9H845 [cytosol] + pmet_HMR_3428 [mitochondria] => 10 acetyl-CoA [mitochondria] + 4 FADH2 [mitochondria] + 9 H+ [mitochondria] + 9 NADH [mitochondria]
   Genes: ACAD9

281. (arm) (arm_HMR_3429)
   (7Z,10Z,13Z,16Z,19Z)-docosapentaenoyl-CoA + 10 CoA + 5 FAD + 10 H2O + 10 NAD+ => pmet_HMR_3429  (mitochondria)
   Genes: ACAA1 or HSD17B10 or ACADVL or HADHA or ACADL or ACADM or ECHS1 or HADHB or HADH or ACAA2 or ACAD9

282. (No1) (HMR_3429No1)
   1.8769e-05 prot_P09110 [cytosol] + pmet_HMR_3429 [mitochondria] => 11 acetyl-CoA [mitochondria] + 5 FADH2 [mitochondria] + 10 H+ [mitochondria] + 10 NADH [mitochondria]
   Genes: ACAA1

283. (No2) (HMR_3429No2)
   1.5288e-06 prot_Q99714 [cytosol] + pmet_HMR_3429 [mitochondria] => 11 acetyl-CoA [mitochondria] + 5 FADH2 [mitochondria] + 10 H+ [mitochondria] + 10 NADH [mitochondria]
   Genes: HSD17B10

284. (No3) (HMR_3429No3)
   6.825e-06 prot_P49748 [cytosol] + pmet_HMR_3429 [mitochondria] => 11 acetyl-CoA [mitochondria] + 5 FADH2 [mitochondria] + 10 H+ [mitochondria] + 10 NADH [mitochondria]
   Genes: ACADVL

285. (No4) (HMR_3429No4)
   4.9017e-08 prot_P40939 [cytosol] + pmet_HMR_3429 [mitochondria] => 11 acetyl-CoA [mitochondria] + 5 FADH2 [mitochondria] + 10 H+ [mitochondria] + 10 NADH [mitochondria]
   Genes: HADHA

286. (No5) (HMR_3429No5)
   0.00012346 prot_P28330 [cytosol] + pmet_HMR_3429 [mitochondria] => 11 acetyl-CoA [mitochondria] + 5 FADH2 [mitochondria] + 10 H+ [mitochondria] + 10 NADH [mitochondria]
   Genes: ACADL

287. (No6) (HMR_3429No6)
   1.4468e-05 prot_P11310 [cytosol] + pmet_HMR_3429 [mitochondria] => 11 acetyl-CoA [mitochondria] + 5 FADH2 [mitochondria] + 10 H+ [mitochondria] + 10 NADH [mitochondria]
   Genes: ACADM

288. (No7) (HMR_3429No7)
   4.9017e-08 prot_P30084 [cytosol] + pmet_HMR_3429 [mitochondria] => 11 acetyl-CoA [mitochondria] + 5 FADH2 [mitochondria] + 10 H+ [mitochondria] + 10 NADH [mitochondria]
   Genes: ECHS1

289. (No8) (HMR_3429No8)
   1.8769e-05 prot_P55084 [cytosol] + pmet_HMR_3429 [mitochondria] => 11 acetyl-CoA [mitochondria] + 5 FADH2 [mitochondria] + 10 H+ [mitochondria] + 10 NADH [mitochondria]
   Genes: HADHB

290. (No9) (HMR_3429No9)
   1.5288e-06 prot_Q16836 [cytosol] + pmet_HMR_3429 [mitochondria] => 11 acetyl-CoA [mitochondria] + 5 FADH2 [mitochondria] + 10 H+ [mitochondria] + 10 NADH [mitochondria]
   Genes: HADH

291. (No10) (HMR_3429No10)
   1.8769e-05 prot_P42765 [cytosol] + pmet_HMR_3429 [mitochondria] => 11 acetyl-CoA [mitochondria] + 5 FADH2 [mitochondria] + 10 H+ [mitochondria] + 10 NADH [mitochondria]
   Genes: ACAA2

292. (No11) (HMR_3429No11)
   2.8637e-08 prot_Q9H845 [cytosol] + pmet_HMR_3429 [mitochondria] => 11 acetyl-CoA [mitochondria] + 5 FADH2 [mitochondria] + 10 H+ [mitochondria] + 10 NADH [mitochondria]
   Genes: ACAD9

293. (arm) (arm_HMR_3430)
   (4Z,7Z,10Z,13Z,16Z,19Z)-docosahexaenoyl-CoA + 10 CoA + 4 FAD + 10 H2O + 10 NAD+ => pmet_HMR_3430  (mitochondria)
   Genes: ACAA1 or HSD17B10 or ACADVL or HADHA or ACADL or ACADM or ECHS1 or HADHB or HADH or ACAA2 or ACAD9

294. (No1) (HMR_3430No1)
   1.8769e-05 prot_P09110 [cytosol] + pmet_HMR_3430 [mitochondria] => 11 acetyl-CoA [mitochondria] + 4 FADH2 [mitochondria] + 10 H+ [mitochondria] + 10 NADH [mitochondria]
   Genes: ACAA1

295. (No2) (HMR_3430No2)
   1.5288e-06 prot_Q99714 [cytosol] + pmet_HMR_3430 [mitochondria] => 11 acetyl-CoA [mitochondria] + 4 FADH2 [mitochondria] + 10 H+ [mitochondria] + 10 NADH [mitochondria]
   Genes: HSD17B10

296. (No3) (HMR_3430No3)
   6.825e-06 prot_P49748 [cytosol] + pmet_HMR_3430 [mitochondria] => 11 acetyl-CoA [mitochondria] + 4 FADH2 [mitochondria] + 10 H+ [mitochondria] + 10 NADH [mitochondria]
   Genes: ACADVL

297. (No4) (HMR_3430No4)
   4.9017e-08 prot_P40939 [cytosol] + pmet_HMR_3430 [mitochondria] => 11 acetyl-CoA [mitochondria] + 4 FADH2 [mitochondria] + 10 H+ [mitochondria] + 10 NADH [mitochondria]
   Genes: HADHA

298. (No5) (HMR_3430No5)
   0.00012346 prot_P28330 [cytosol] + pmet_HMR_3430 [mitochondria] => 11 acetyl-CoA [mitochondria] + 4 FADH2 [mitochondria] + 10 H+ [mitochondria] + 10 NADH [mitochondria]
   Genes: ACADL

299. (No6) (HMR_3430No6)
   1.4468e-05 prot_P11310 [cytosol] + pmet_HMR_3430 [mitochondria] => 11 acetyl-CoA [mitochondria] + 4 FADH2 [mitochondria] + 10 H+ [mitochondria] + 10 NADH [mitochondria]
   Genes: ACADM

300. (No7) (HMR_3430No7)
   4.9017e-08 prot_P30084 [cytosol] + pmet_HMR_3430 [mitochondria] => 11 acetyl-CoA [mitochondria] + 4 FADH2 [mitochondria] + 10 H+ [mitochondria] + 10 NADH [mitochondria]
   Genes: ECHS1

301. (No8) (HMR_3430No8)
   1.8769e-05 prot_P55084 [cytosol] + pmet_HMR_3430 [mitochondria] => 11 acetyl-CoA [mitochondria] + 4 FADH2 [mitochondria] + 10 H+ [mitochondria] + 10 NADH [mitochondria]
   Genes: HADHB

302. (No9) (HMR_3430No9)
   1.5288e-06 prot_Q16836 [cytosol] + pmet_HMR_3430 [mitochondria] => 11 acetyl-CoA [mitochondria] + 4 FADH2 [mitochondria] + 10 H+ [mitochondria] + 10 NADH [mitochondria]
   Genes: HADH

303. (No10) (HMR_3430No10)
   1.8769e-05 prot_P42765 [cytosol] + pmet_HMR_3430 [mitochondria] => 11 acetyl-CoA [mitochondria] + 4 FADH2 [mitochondria] + 10 H+ [mitochondria] + 10 NADH [mitochondria]
   Genes: ACAA2

304. (No11) (HMR_3430No11)
   2.8637e-08 prot_Q9H845 [cytosol] + pmet_HMR_3430 [mitochondria] => 11 acetyl-CoA [mitochondria] + 4 FADH2 [mitochondria] + 10 H+ [mitochondria] + 10 NADH [mitochondria]
   Genes: ACAD9

305. (arm) (arm_HMR_3431)
   (11Z,14Z,17Z)-eicosatrienoyl-CoA + 9 CoA + 6 FAD + 9 H2O + 9 NAD+ => pmet_HMR_3431  (mitochondria)
   Genes: ACAA1 or HSD17B10 or ACADVL or HADHA or ACADL or ACADM or ECHS1 or HADHB or HADH or ACAA2 or ACAD9

306. (No1) (HMR_3431No1)
   1.8769e-05 prot_P09110 [cytosol] + pmet_HMR_3431 [mitochondria] => 10 acetyl-CoA [mitochondria] + 6 FADH2 [mitochondria] + 9 H+ [mitochondria] + 9 NADH [mitochondria]
   Genes: ACAA1

307. (No2) (HMR_3431No2)
   1.3759e-06 prot_Q99714 [cytosol] + pmet_HMR_3431 [mitochondria] => 10 acetyl-CoA [mitochondria] + 6 FADH2 [mitochondria] + 9 H+ [mitochondria] + 9 NADH [mitochondria]
   Genes: HSD17B10

308. (No3) (HMR_3431No3)
   6.825e-06 prot_P49748 [cytosol] + pmet_HMR_3431 [mitochondria] => 10 acetyl-CoA [mitochondria] + 6 FADH2 [mitochondria] + 9 H+ [mitochondria] + 9 NADH [mitochondria]
   Genes: ACADVL

309. (No4) (HMR_3431No4)
   4.9017e-08 prot_P40939 [cytosol] + pmet_HMR_3431 [mitochondria] => 10 acetyl-CoA [mitochondria] + 6 FADH2 [mitochondria] + 9 H+ [mitochondria] + 9 NADH [mitochondria]
   Genes: HADHA

310. (No5) (HMR_3431No5)
   0.00012346 prot_P28330 [cytosol] + pmet_HMR_3431 [mitochondria] => 10 acetyl-CoA [mitochondria] + 6 FADH2 [mitochondria] + 9 H+ [mitochondria] + 9 NADH [mitochondria]
   Genes: ACADL

311. (No6) (HMR_3431No6)
   1.4468e-05 prot_P11310 [cytosol] + pmet_HMR_3431 [mitochondria] => 10 acetyl-CoA [mitochondria] + 6 FADH2 [mitochondria] + 9 H+ [mitochondria] + 9 NADH [mitochondria]
   Genes: ACADM

312. (No7) (HMR_3431No7)
   4.9017e-08 prot_P30084 [cytosol] + pmet_HMR_3431 [mitochondria] => 10 acetyl-CoA [mitochondria] + 6 FADH2 [mitochondria] + 9 H+ [mitochondria] + 9 NADH [mitochondria]
   Genes: ECHS1

313. (No8) (HMR_3431No8)
   1.8769e-05 prot_P55084 [cytosol] + pmet_HMR_3431 [mitochondria] => 10 acetyl-CoA [mitochondria] + 6 FADH2 [mitochondria] + 9 H+ [mitochondria] + 9 NADH [mitochondria]
   Genes: HADHB

314. (No9) (HMR_3431No9)
   1.3759e-06 prot_Q16836 [cytosol] + pmet_HMR_3431 [mitochondria] => 10 acetyl-CoA [mitochondria] + 6 FADH2 [mitochondria] + 9 H+ [mitochondria] + 9 NADH [mitochondria]
   Genes: HADH

315. (No10) (HMR_3431No10)
   1.8769e-05 prot_P42765 [cytosol] + pmet_HMR_3431 [mitochondria] => 10 acetyl-CoA [mitochondria] + 6 FADH2 [mitochondria] + 9 H+ [mitochondria] + 9 NADH [mitochondria]
   Genes: ACAA2

316. (No11) (HMR_3431No11)
   2.8637e-08 prot_Q9H845 [cytosol] + pmet_HMR_3431 [mitochondria] => 10 acetyl-CoA [mitochondria] + 6 FADH2 [mitochondria] + 9 H+ [mitochondria] + 9 NADH [mitochondria]
   Genes: ACAD9

317. (arm) (arm_HMR_3432)
   13,16,19-docosatrienoyl-CoA + 10 CoA + 7 FAD + 10 H2O + 10 NAD+ => pmet_HMR_3432  (mitochondria)
   Genes: ACAA1 or HSD17B10 or ACADVL or HADHA or ACADL or ACADM or ECHS1 or HADHB or HADH or ACAA2 or ACAD9

318. (No1) (HMR_3432No1)
   1.8769e-05 prot_P09110 [cytosol] + pmet_HMR_3432 [mitochondria] => 11 acetyl-CoA [mitochondria] + 7 FADH2 [mitochondria] + 10 H+ [mitochondria] + 10 NADH [mitochondria]
   Genes: ACAA1

319. (No2) (HMR_3432No2)
   1.5288e-06 prot_Q99714 [cytosol] + pmet_HMR_3432 [mitochondria] => 11 acetyl-CoA [mitochondria] + 7 FADH2 [mitochondria] + 10 H+ [mitochondria] + 10 NADH [mitochondria]
   Genes: HSD17B10

320. (No3) (HMR_3432No3)
   6.825e-06 prot_P49748 [cytosol] + pmet_HMR_3432 [mitochondria] => 11 acetyl-CoA [mitochondria] + 7 FADH2 [mitochondria] + 10 H+ [mitochondria] + 10 NADH [mitochondria]
   Genes: ACADVL

321. (No4) (HMR_3432No4)
   4.9017e-08 prot_P40939 [cytosol] + pmet_HMR_3432 [mitochondria] => 11 acetyl-CoA [mitochondria] + 7 FADH2 [mitochondria] + 10 H+ [mitochondria] + 10 NADH [mitochondria]
   Genes: HADHA

322. (No5) (HMR_3432No5)
   0.00012346 prot_P28330 [cytosol] + pmet_HMR_3432 [mitochondria] => 11 acetyl-CoA [mitochondria] + 7 FADH2 [mitochondria] + 10 H+ [mitochondria] + 10 NADH [mitochondria]
   Genes: ACADL

323. (No6) (HMR_3432No6)
   1.4468e-05 prot_P11310 [cytosol] + pmet_HMR_3432 [mitochondria] => 11 acetyl-CoA [mitochondria] + 7 FADH2 [mitochondria] + 10 H+ [mitochondria] + 10 NADH [mitochondria]
   Genes: ACADM

324. (No7) (HMR_3432No7)
   4.9017e-08 prot_P30084 [cytosol] + pmet_HMR_3432 [mitochondria] => 11 acetyl-CoA [mitochondria] + 7 FADH2 [mitochondria] + 10 H+ [mitochondria] + 10 NADH [mitochondria]
   Genes: ECHS1

325. (No8) (HMR_3432No8)
   1.8769e-05 prot_P55084 [cytosol] + pmet_HMR_3432 [mitochondria] => 11 acetyl-CoA [mitochondria] + 7 FADH2 [mitochondria] + 10 H+ [mitochondria] + 10 NADH [mitochondria]
   Genes: HADHB

326. (No9) (HMR_3432No9)
   1.5288e-06 prot_Q16836 [cytosol] + pmet_HMR_3432 [mitochondria] => 11 acetyl-CoA [mitochondria] + 7 FADH2 [mitochondria] + 10 H+ [mitochondria] + 10 NADH [mitochondria]
   Genes: HADH

327. (No10) (HMR_3432No10)
   1.8769e-05 prot_P42765 [cytosol] + pmet_HMR_3432 [mitochondria] => 11 acetyl-CoA [mitochondria] + 7 FADH2 [mitochondria] + 10 H+ [mitochondria] + 10 NADH [mitochondria]
   Genes: ACAA2

328. (No11) (HMR_3432No11)
   2.8637e-08 prot_Q9H845 [cytosol] + pmet_HMR_3432 [mitochondria] => 11 acetyl-CoA [mitochondria] + 7 FADH2 [mitochondria] + 10 H+ [mitochondria] + 10 NADH [mitochondria]
   Genes: ACAD9

329. (arm) (arm_HMR_3433)
   10,13,16,19-docosatetraenoyl-CoA + 10 CoA + 6 FAD + 10 H2O + 10 NAD+ => pmet_HMR_3433  (mitochondria)
   Genes: ACAA1 or HSD17B10 or ACADVL or HADHA or ACADL or ACADM or ECHS1 or HADHB or HADH or ACAA2 or ACAD9

330. (No1) (HMR_3433No1)
   1.8769e-05 prot_P09110 [cytosol] + pmet_HMR_3433 [mitochondria] => 11 acetyl-CoA [mitochondria] + 6 FADH2 [mitochondria] + 10 H+ [mitochondria] + 10 NADH [mitochondria]
   Genes: ACAA1

331. (No2) (HMR_3433No2)
   1.5288e-06 prot_Q99714 [cytosol] + pmet_HMR_3433 [mitochondria] => 11 acetyl-CoA [mitochondria] + 6 FADH2 [mitochondria] + 10 H+ [mitochondria] + 10 NADH [mitochondria]
   Genes: HSD17B10

332. (No3) (HMR_3433No3)
   6.825e-06 prot_P49748 [cytosol] + pmet_HMR_3433 [mitochondria] => 11 acetyl-CoA [mitochondria] + 6 FADH2 [mitochondria] + 10 H+ [mitochondria] + 10 NADH [mitochondria]
   Genes: ACADVL

333. (No4) (HMR_3433No4)
   4.9017e-08 prot_P40939 [cytosol] + pmet_HMR_3433 [mitochondria] => 11 acetyl-CoA [mitochondria] + 6 FADH2 [mitochondria] + 10 H+ [mitochondria] + 10 NADH [mitochondria]
   Genes: HADHA

334. (No5) (HMR_3433No5)
   0.00012346 prot_P28330 [cytosol] + pmet_HMR_3433 [mitochondria] => 11 acetyl-CoA [mitochondria] + 6 FADH2 [mitochondria] + 10 H+ [mitochondria] + 10 NADH [mitochondria]
   Genes: ACADL

335. (No6) (HMR_3433No6)
   1.4468e-05 prot_P11310 [cytosol] + pmet_HMR_3433 [mitochondria] => 11 acetyl-CoA [mitochondria] + 6 FADH2 [mitochondria] + 10 H+ [mitochondria] + 10 NADH [mitochondria]
   Genes: ACADM

336. (No7) (HMR_3433No7)
   4.9017e-08 prot_P30084 [cytosol] + pmet_HMR_3433 [mitochondria] => 11 acetyl-CoA [mitochondria] + 6 FADH2 [mitochondria] + 10 H+ [mitochondria] + 10 NADH [mitochondria]
   Genes: ECHS1

337. (No8) (HMR_3433No8)
   1.8769e-05 prot_P55084 [cytosol] + pmet_HMR_3433 [mitochondria] => 11 acetyl-CoA [mitochondria] + 6 FADH2 [mitochondria] + 10 H+ [mitochondria] + 10 NADH [mitochondria]
   Genes: HADHB

338. (No9) (HMR_3433No9)
   1.5288e-06 prot_Q16836 [cytosol] + pmet_HMR_3433 [mitochondria] => 11 acetyl-CoA [mitochondria] + 6 FADH2 [mitochondria] + 10 H+ [mitochondria] + 10 NADH [mitochondria]
   Genes: HADH

339. (No10) (HMR_3433No10)
   1.8769e-05 prot_P42765 [cytosol] + pmet_HMR_3433 [mitochondria] => 11 acetyl-CoA [mitochondria] + 6 FADH2 [mitochondria] + 10 H+ [mitochondria] + 10 NADH [mitochondria]
   Genes: ACAA2

340. (No11) (HMR_3433No11)
   2.8637e-08 prot_Q9H845 [cytosol] + pmet_HMR_3433 [mitochondria] => 11 acetyl-CoA [mitochondria] + 6 FADH2 [mitochondria] + 10 H+ [mitochondria] + 10 NADH [mitochondria]
   Genes: ACAD9